Pathway: Propanoate metabolism - Streptomyces calvus
KEGG pathway sast00640
Organism: Streptomyces calvus (Prokaryotes > Bacteria > Actinomycetota > Streptomyces)
Projected from a reference pathway through KEGG orthologs, so not all of it need apply to this organism.
Class: Metabolism > Carbohydrate metabolism

[Propanoyl-CoA metabolism, propanoyl-CoA => succinyl-CoA (module M00741, partly present)]
1) Propanoyl-CoA => (S)-Methylmalonyl-CoA. ATP + Propanoyl-CoA + HCO3- <=> ADP + Orthophosphate + (S)-Methylmalonyl-CoA (R01859, EC 6.4.1.3). Catalysed by acetyl-CoA/propionyl-CoA/long-chain acyl-CoA carboxylase, biotin carboxylase, biotin carboxyl carrier protein: CD934_12135; propionyl-CoA/long-chain acyl-CoA carboxylase carboxyl transferase subunit: CD934_12110; acyl-CoA carboxylase epsilon subunit: CD934_12115.
2) (S)-Methylmalonyl-CoA <=> (R)-Methylmalonyl-CoA. (R)-Methylmalonyl-CoA <=> (S)-Methylmalonyl-CoA (R02765, EC 5.1.99.1). Catalysed by methylmalonyl-CoA/ethylmalonyl-CoA epimerase: mce (CD934_10120).
3) (R)-Methylmalonyl-CoA <=> Succinyl-CoA (R00833, EC 5.4.99.2). Catalysed by methylmalonyl-CoA mutase, N-terminal domain: CD934_12385.

[Further reactions]
- Propanoyl-CoA <=> Propenoyl-CoA. Propanoyl-CoA + Oxygen <=> Propenoyl-CoA + Hydrogen peroxide (R12356, EC 1.3.3.6). Catalysed by acyl-CoA oxidase: CD934_18120.
- Propenoyl-CoA <=> 3-Hydroxypropionyl-CoA. 3-Hydroxypropionyl-CoA <=> Propenoyl-CoA + H2O (R03045, EC 4.2.1.17). Catalysed by enoyl-CoA hydratase: CD934_09765; 3-hydroxyacyl-CoA dehydrogenase / enoyl-CoA hydratase / 3-hydroxybutyryl-CoA epimerase: CD934_03405.
- 3-Oxopropanoate => Acetyl-CoA. 3-Oxopropanoate + CoA + NAD+ <=> Acetyl-CoA + CO2 + NADH + H+ (R00705, EC 1.2.1.18, 1.2.1.27). Catalysed by malonate-semialdehyde dehydrogenase (acetylating) / methylmalonate-semialdehyde dehydrogenase: mmsA (CD934_00605), mmsA (CD934_21645).
- 3-Oxopropanoate => Acetyl-CoA. 3-Oxopropanoate + CoA + NADP+ <=> Acetyl-CoA + CO2 + NADPH + H+ (R00706, EC 1.2.1.18). Catalysed by malonate-semialdehyde dehydrogenase (acetylating) / methylmalonate-semialdehyde dehydrogenase: mmsA.
- (Z)-But-2-ene-1,2,3-tricarboxylate <=> (2S,3R)-3-Hydroxybutane-1,2,3-tricarboxylate. (2S,3R)-3-Hydroxybutane-1,2,3-tricarboxylate <=> (Z)-But-2-ene-1,2,3-tricarboxylate + H2O (R04425, EC 4.2.1.99). Catalysed by aconitate hydratase A / 2-methylisocitrate dehydratase: acnA (CD934_06605).
- Propanoyl-CoA <=> Propionyladenylate. Propionyladenylate + CoA <=> AMP + Propanoyl-CoA (R00926, EC 6.2.1.1). Catalysed by acetyl-CoA synthetase: CD934_05505, acs (CD934_16585).
- Propionyladenylate <=> Propanoate. ATP + Propanoate <=> Diphosphate + Propionyladenylate (R01354, EC 6.2.1.1). Catalysed by acetyl-CoA synthetase: CD934_05505, acs.
- Propanoyl phosphate <=> Propanoyl-CoA. Propanoyl-CoA + Orthophosphate <=> Propanoyl phosphate + CoA (R00921, EC 2.3.1.8). Catalysed by phosphate acetyltransferase: CD934_09990.
- Thiamin diphosphate + 2-Oxobutanoate => 2-(alpha-Hydroxypropyl)thiamine diphosphate. 2-Oxobutanoate + Thiamin diphosphate <=> 2-(alpha-Hydroxypropyl)thiamine diphosphate + CO2 (R10996, EC 1.2.4.4). Catalysed by 2-oxoisovalerate dehydrogenase E1 component subunit alpha: pdhA (CD934_15390), pdhA (CD934_15455); 2-oxoisovalerate dehydrogenase E1 component subunit beta: CD934_15395, CD934_15460.
- 2-(alpha-Hydroxypropyl)thiamine diphosphate + Enzyme N6-(lipoyl)lysine <=> Enzyme N6-(S-propyldihydrolipoyl)lysine + Thiamin diphosphate (R10997, EC 1.2.4.4). Catalysed by 2-oxoisovalerate dehydrogenase E1 component subunit alpha: pdhA; 2-oxoisovalerate dehydrogenase E1 component subunit beta: CD934_15395, CD934_15460.
- Enzyme N6-(S-propyldihydrolipoyl)lysine => Enzyme N6-(dihydrolipoyl)lysine + Propanoyl-CoA. Propanoyl-CoA + Enzyme N6-(dihydrolipoyl)lysine <=> CoA + Enzyme N6-(S-propyldihydrolipoyl)lysine (R10998, EC 2.3.1.168). Catalysed by 2-oxoisovalerate dehydrogenase E2 component (dihydrolipoyl transacylase): CD934_15400, CD934_15465.
- Enzyme N6-(dihydrolipoyl)lysine => Enzyme N6-(lipoyl)lysine. Enzyme N6-(dihydrolipoyl)lysine + NAD+ <=> Enzyme N6-(lipoyl)lysine + NADH + H+ (R07618, EC 1.8.1.4). Catalysed by dihydrolipoyl dehydrogenase: lpdA (CD934_24595).
- Propanoate <=> Propanoyl phosphate. ATP + Propanoate <=> ADP + Propanoyl phosphate (R01353, EC 2.7.2.1). Catalysed by acetate kinase: CD934_09995.
- beta-Alanine <=> 3-Oxopropanoate. beta-Alanine + 2-Oxoglutarate <=> 3-Oxopropanoate + L-Glutamate (R00908, EC 2.6.1.19). Catalysed by 4-aminobutyrate aminotransferase: CD934_04845; 4-aminobutyrate aminotransferase / (S)-3-amino-2-methylpropionate transaminase / 5-aminovalerate transaminase: gabT (CD934_08680).
- Acetyl-CoA => Malonyl-CoA. ATP + Acetyl-CoA + HCO3- <=> ADP + Orthophosphate + Malonyl-CoA (R00742, EC 6.4.1.2). Catalysed by acetyl-CoA/propionyl-CoA/long-chain acyl-CoA carboxylase, biotin carboxylase, biotin carboxyl carrier protein: CD934_12135.
- (S)-Methylmalonate semialdehyde => Propanoyl-CoA. (S)-Methylmalonate semialdehyde + CoA + NAD+ <=> Propanoyl-CoA + CO2 + NADH + H+ (R00935, EC 1.2.1.27). Catalysed by malonate-semialdehyde dehydrogenase (acetylating) / methylmalonate-semialdehyde dehydrogenase: mmsA.
- Succinate <=> Succinyl-CoA. ATP + Succinate + CoA <=> ADP + Orthophosphate + Succinyl-CoA (R00405, EC 6.2.1.5). Catalysed by succinyl-CoA synthetase alpha subunit: CD934_04105, CD934_12650; succinyl-CoA synthetase beta subunit: CD934_04110, CD934_12655.
